IMP biosynthesis via de novo pathway in Coleofasciculus chthonoplastes PCC 7420

Class: Purine metabolism. Proteins placed by automatic annotation (unreviewed entries).

Sub-pathway: IMP from 5-formamido-1-(5-phospho-D-ribosyl)imidazole-4-carboxamide
Step 1 of 1: IMP cyclohydrolase (EC 3.5.4.10); phosphoribosylaminoimidazolecarboxamide formyltransferase (EC 2.1.2.3). Genes: purH (MC7420_244, B4VLW0)
  IMP + H2O = 5-formamido-1-(5-phospho-D-ribosyl)imidazole-4-carboxamide [RHEA:18445]
  (6R)-10-formyltetrahydrofolate + 5-amino-1-(5-phospho-beta-D-ribosyl)imidazole-4-carboxamide = 5-formamido-1-(5-phospho-D-ribosyl)imidazole-4-carboxamide + (6S)-5,6,7,8-tetrahydrofolate [RHEA:22192]

Sub-pathway: N(1)-(5-phospho-D-ribosyl)glycinamide from 5-phospho-alpha-D-ribose 1-diphosphate
Step 1 of 2: amidophosphoribosyltransferase (EC 2.4.2.14). Genes: purF (MC7420_3858, B4VUA8)
  5-phospho-beta-D-ribosylamine + L-glutamate + diphosphate = 5-phospho-alpha-D-ribose 1-diphosphate + L-glutamine + H2O [RHEA:14905]
Step 2 of 2: phosphoribosylamine--glycine ligase (EC 6.3.4.13). Genes: purD (MC7420_3692, B4VX38)
  5-phospho-beta-D-ribosylamine + glycine + ATP = N(1)-(5-phospho-beta-D-ribosyl)glycinamide + ADP + phosphate + H(+) [RHEA:17453]

Sub-pathway: N(2)-formyl-N(1)-(5-phospho-D-ribosyl)glycinamide from N(1)-(5-phospho-D-ribosyl)glycinamide (10-formyl THF route)
Step 1 of 1: phosphoribosylglycinamide formyltransferase 1 (EC 2.1.2.2). Genes: purN (MC7420_6305, B4VQT1)
  N(1)-(5-phospho-beta-D-ribosyl)glycinamide + (6R)-10-formyltetrahydrofolate = N(2)-formyl-N(1)-(5-phospho-beta-D-ribosyl)glycinamide + (6S)-5,6,7,8-tetrahydrofolate + H(+) [RHEA:15053]

Sub-pathway: 5-amino-1-(5-phospho-D-ribosyl)imidazole from N(2)-formyl-N(1)-(5-phospho-D-ribosyl)glycinamide
Step 1 of 2: phosphoribosylformylglycinamidine synthase (EC 6.3.5.3). Genes: purL (MC7420_4038, B4VUB0), purS (MC7420_8319, B4W0W7)
  N(2)-formyl-N(1)-(5-phospho-beta-D-ribosyl)glycinamide + L-glutamine + ATP + H2O = 2-formamido-N(1)-(5-O-phospho-beta-D-ribosyl)acetamidine + L-glutamate + ADP + phosphate + H(+) [RHEA:17129]
Step 1 of 2: phosphoribosylformylglycinamidine synthase (EC 6.3.5.3); glutaminase (EC 3.5.1.2). Genes: purQ (MC7420_8309, B4W0W8)
  N(2)-formyl-N(1)-(5-phospho-beta-D-ribosyl)glycinamide + L-glutamine + ATP + H2O = 2-formamido-N(1)-(5-O-phospho-beta-D-ribosyl)acetamidine + L-glutamate + ADP + phosphate + H(+) [RHEA:17129]
  L-glutamine + H2O = L-glutamate + NH4(+) [RHEA:15889]
Step 2 of 2: phosphoribosylformylglycinamidine cyclo-ligase (EC 6.3.3.1). Genes: purM (MC7420_4318, B4W402)
  2-formamido-N(1)-(5-O-phospho-beta-D-ribosyl)acetamidine + ATP = 5-amino-1-(5-phospho-beta-D-ribosyl)imidazole + ADP + phosphate + H(+) [RHEA:23032]

Sub-pathway: 5-amino-1-(5-phospho-D-ribosyl)imidazole-4-carboxylate from 5-amino-1-(5-phospho-D-ribosyl)imidazole (N5-CAIR route)
Step 1 of 2: 5-(carboxyamino)imidazole ribonucleotide synthase (EC 6.3.4.18). Genes: purK (MC7420_6415, B4VR20)
  5-amino-1-(5-phospho-beta-D-ribosyl)imidazole + hydrogencarbonate + ATP = 5-carboxyamino-1-(5-phospho-D-ribosyl)imidazole + ADP + phosphate + 2 H(+) [RHEA:19317]
Step 2 of 2: 5-(carboxyamino)imidazole ribonucleotide mutase (EC 5.4.99.18). Genes: purE (MC7420_1605, B4W360)
  5-carboxyamino-1-(5-phospho-D-ribosyl)imidazole + H(+) = 5-amino-1-(5-phospho-D-ribosyl)imidazole-4-carboxylate [RHEA:13193]

Sub-pathway: 5-amino-1-(5-phospho-D-ribosyl)imidazole-4-carboxamide from 5-amino-1-(5-phospho-D-ribosyl)imidazole-4-carboxylate
Step 1 of 2: phosphoribosylaminoimidazolesuccinocarboxamide synthase (EC 6.3.2.6). Genes: purC (MC7420_4338, B4VY36)
  5-amino-1-(5-phospho-D-ribosyl)imidazole-4-carboxylate + L-aspartate + ATP = (2S)-2-[5-amino-1-(5-phospho-beta-D-ribosyl)imidazole-4-carboxamido]succinate + ADP + phosphate + 2 H(+) [RHEA:22628]
Step 2 of 2: adenylosuccinate lyase (EC 4.3.2.2). Genes: MC7420_8033 (B4VIV0)
  N(6)-(1,2-dicarboxyethyl)-AMP = fumarate + AMP [RHEA:16853]
  (2S)-2-[5-amino-1-(5-phospho-beta-D-ribosyl)imidazole-4-carboxamido]succinate = 5-amino-1-(5-phospho-beta-D-ribosyl)imidazole-4-carboxamide + fumarate [RHEA:23920]
